Pathway: Fatty acid biosynthesis - Clostridium innocuum
KEGG pathway ciu00061
Organism: Clostridium innocuum (Prokaryotes > Bacteria > Clostridia > Clostridium)
Derived from the reference map by orthology, which does not show that the pathway is active here.
Class: Metabolism > Lipid metabolism

Fatty acid biosynthesis, elongation (module M00083, complete in this genome)
1) Acetyl-[acyl-carrier protein] + Malonyl-[acyl-carrier protein] => Acetoacetyl-[acp]. Acetyl-[acyl-carrier protein] + Malonyl-[acyl-carrier protein] <=> Acetoacetyl-[acp] + CO2 + Acyl-carrier protein (R04355, EC 2.3.1.179). Catalysed by 3-oxoacyl-[acyl-carrier-protein] synthase II: fabF (G4D55_14260).
2) Acetoacetyl-[acp] <=> (3R)-3-Hydroxybutanoyl-[acyl-carrier protein]. (3R)-3-Hydroxybutanoyl-[acyl-carrier protein] + NADP+ <=> Acetoacetyl-[acp] + NADPH + H+ (R04533, EC 1.1.1.100). Catalysed by 3-oxoacyl-[acyl-carrier protein] reductase: fabG (G4D55_14265).
3) (3R)-3-Hydroxybutanoyl-[acyl-carrier protein] <=> But-2-enoyl-[acyl-carrier protein]. (3R)-3-Hydroxybutanoyl-[acyl-carrier protein] <=> But-2-enoyl-[acyl-carrier protein] + H2O (R04428, EC 4.2.1.59). Catalysed by 3-hydroxyacyl-[acyl-carrier-protein] dehydratase: fabZ (G4D55_14255).
4) But-2-enoyl-[acyl-carrier protein] <=> Butyryl-[acp]. Butyryl-[acp] + NAD+ <=> But-2-enoyl-[acyl-carrier protein] + NADH + H+ (R04429, EC 1.3.1.9). Catalysed by enoyl-[acyl-carrier protein] reductase II: G4D55_14280.
5) Butyryl-[acp] + Malonyl-[acyl-carrier protein] => 3-Oxohexanoyl-[acp]. Butyryl-[acp] + Malonyl-[acyl-carrier protein] <=> 3-Oxohexanoyl-[acp] + CO2 + Acyl-carrier protein (R04952, EC 2.3.1.179). Catalysed by 3-oxoacyl-[acyl-carrier-protein] synthase II: fabF.
6) 3-Oxohexanoyl-[acp] <=> (3R)-3-Hydroxyhexanoyl-[acyl-carrier protein]. (3R)-3-Hydroxyhexanoyl-[acyl-carrier protein] + NADP+ <=> 3-Oxohexanoyl-[acp] + NADPH + H+ (R04953, EC 1.1.1.100). Catalysed by 3-oxoacyl-[acyl-carrier protein] reductase: fabG.
7) (3R)-3-Hydroxyhexanoyl-[acyl-carrier protein] <=> trans-Hex-2-enoyl-[acp]. (3R)-3-Hydroxyhexanoyl-[acyl-carrier protein] <=> trans-Hex-2-enoyl-[acp] + H2O (R04954, EC 4.2.1.59). Catalysed by 3-hydroxyacyl-[acyl-carrier-protein] dehydratase: fabZ.
8) trans-Hex-2-enoyl-[acp] <=> Hexanoyl-[acp]. Hexanoyl-[acp] + NAD+ <=> trans-Hex-2-enoyl-[acp] + NADH + H+ (R04955, EC 1.3.1.9). Catalysed by enoyl-[acyl-carrier protein] reductase II: G4D55_14280.
9) Hexanoyl-[acp] + Malonyl-[acyl-carrier protein] => 3-Oxooctanoyl-[acp]. Hexanoyl-[acp] + Malonyl-[acyl-carrier protein] <=> 3-Oxooctanoyl-[acp] + CO2 + Acyl-carrier protein (R04957, EC 2.3.1.179). Catalysed by 3-oxoacyl-[acyl-carrier-protein] synthase II: fabF.
10) 3-Oxooctanoyl-[acp] <=> (3R)-3-Hydroxyoctanoyl-[acyl-carrier protein]. (3R)-3-Hydroxyoctanoyl-[acyl-carrier protein] + NADP+ <=> 3-Oxooctanoyl-[acp] + NADPH + H+ (R04536, EC 1.1.1.100). Catalysed by 3-oxoacyl-[acyl-carrier protein] reductase: fabG.
11) (3R)-3-Hydroxyoctanoyl-[acyl-carrier protein] <=> trans-Oct-2-enoyl-[acp]. (3R)-3-Hydroxyoctanoyl-[acyl-carrier protein] <=> trans-Oct-2-enoyl-[acp] + H2O (R04537, EC 4.2.1.59). Catalysed by 3-hydroxyacyl-[acyl-carrier-protein] dehydratase: fabZ.
12) trans-Oct-2-enoyl-[acp] <=> Octanoyl-[acp]. Octanoyl-[acp] + NAD+ <=> trans-Oct-2-enoyl-[acp] + NADH + H+ (R04958, EC 1.3.1.9). Catalysed by enoyl-[acyl-carrier protein] reductase II: G4D55_14280.
13) Octanoyl-[acp] + Malonyl-[acyl-carrier protein] => 3-Oxodecanoyl-[acp]. Octanoyl-[acp] + Malonyl-[acyl-carrier protein] <=> 3-Oxodecanoyl-[acp] + CO2 + Acyl-carrier protein (R04960, EC 2.3.1.179). Catalysed by 3-oxoacyl-[acyl-carrier-protein] synthase II: fabF.
14) 3-Oxodecanoyl-[acp] <=> (3R)-3-Hydroxydecanoyl-[acyl-carrier protein]. (3R)-3-Hydroxydecanoyl-[acyl-carrier protein] + NADP+ <=> 3-Oxodecanoyl-[acp] + NADPH (R04534, EC 1.1.1.100). Catalysed by 3-oxoacyl-[acyl-carrier protein] reductase: fabG.
15) (3R)-3-Hydroxydecanoyl-[acyl-carrier protein] <=> trans-Dec-2-enoyl-[acp]. (3R)-3-Hydroxydecanoyl-[acyl-carrier protein] <=> trans-Dec-2-enoyl-[acp] + H2O (R04535, EC 4.2.1.59). Catalysed by 3-hydroxyacyl-[acyl-carrier-protein] dehydratase: fabZ.
16) trans-Dec-2-enoyl-[acp] <=> Decanoyl-[acp]. Decanoyl-[acp] + NAD+ <=> trans-Dec-2-enoyl-[acp] + NADH + H+ (R04961, EC 1.3.1.9). Catalysed by enoyl-[acyl-carrier protein] reductase II: G4D55_14280.
17) Decanoyl-[acp] + Malonyl-[acyl-carrier protein] => 3-Oxododecanoyl-[acp]. Decanoyl-[acp] + Malonyl-[acyl-carrier protein] <=> 3-Oxododecanoyl-[acp] + CO2 + Acyl-carrier protein (R04963, EC 2.3.1.179). Catalysed by 3-oxoacyl-[acyl-carrier-protein] synthase II: fabF.
18) 3-Oxododecanoyl-[acp] <=> (3R)-3-Hydroxydodecanoyl-[acyl-carrier protein]. (3R)-3-Hydroxydodecanoyl-[acyl-carrier protein] + NADP+ <=> 3-Oxododecanoyl-[acp] + NADPH + H+ (R04964, EC 1.1.1.100). Catalysed by 3-oxoacyl-[acyl-carrier protein] reductase: fabG.
19) (3R)-3-Hydroxydodecanoyl-[acyl-carrier protein] <=> trans-Dodec-2-enoyl-[acp]. (3R)-3-Hydroxydodecanoyl-[acyl-carrier protein] <=> trans-Dodec-2-enoyl-[acp] + H2O (R04965, EC 4.2.1.59). Catalysed by 3-hydroxyacyl-[acyl-carrier-protein] dehydratase: fabZ.
20) trans-Dodec-2-enoyl-[acp] <=> Dodecanoyl-[acyl-carrier protein]. Dodecanoyl-[acyl-carrier protein] + NAD+ <=> trans-Dodec-2-enoyl-[acp] + NADH + H+ (R04724, EC 1.3.1.9). Catalysed by enoyl-[acyl-carrier protein] reductase II: G4D55_14280.
21) Dodecanoyl-[acyl-carrier protein] + Malonyl-[acyl-carrier protein] => 3-Oxotetradecanoyl-[acp]. Dodecanoyl-[acyl-carrier protein] + Malonyl-[acyl-carrier protein] <=> 3-Oxotetradecanoyl-[acp] + CO2 + Acyl-carrier protein (R04726, EC 2.3.1.179). Catalysed by 3-oxoacyl-[acyl-carrier-protein] synthase II: fabF.
22) 3-Oxotetradecanoyl-[acp] <=> (3R)-3-Hydroxytetradecanoyl-[acyl-carrier protein]. (3R)-3-Hydroxytetradecanoyl-[acyl-carrier protein] + NADP+ <=> 3-Oxotetradecanoyl-[acp] + NADPH + H+ (R04566, EC 1.1.1.100). Catalysed by 3-oxoacyl-[acyl-carrier protein] reductase: fabG.
23) (3R)-3-Hydroxytetradecanoyl-[acyl-carrier protein] <=> trans-Tetradec-2-enoyl-[acp]. (3R)-3-Hydroxytetradecanoyl-[acyl-carrier protein] <=> trans-Tetradec-2-enoyl-[acp] + H2O (R04568, EC 4.2.1.59). Catalysed by 3-hydroxyacyl-[acyl-carrier-protein] dehydratase: fabZ.
24) trans-Tetradec-2-enoyl-[acp] <=> Tetradecanoyl-[acp]. Tetradecanoyl-[acp] + NAD+ <=> trans-Tetradec-2-enoyl-[acp] + NADH + H+ (R04966, EC 1.3.1.9). Catalysed by enoyl-[acyl-carrier protein] reductase II: G4D55_14280.
25) Tetradecanoyl-[acp] + Malonyl-[acyl-carrier protein] => 3-Oxohexadecanoyl-[acp]. Tetradecanoyl-[acp] + Malonyl-[acyl-carrier protein] <=> 3-Oxohexadecanoyl-[acp] + CO2 + Acyl-carrier protein (R04968, EC 2.3.1.179). Catalysed by 3-oxoacyl-[acyl-carrier-protein] synthase II: fabF.
26) 3-Oxohexadecanoyl-[acp] <=> (3R)-3-Hydroxypalmitoyl-[acyl-carrier protein]. (3R)-3-Hydroxypalmitoyl-[acyl-carrier protein] + NADP+ <=> 3-Oxohexadecanoyl-[acp] + NADPH + H+ (R04543, EC 1.1.1.100). Catalysed by 3-oxoacyl-[acyl-carrier protein] reductase: fabG.
27) (3R)-3-Hydroxypalmitoyl-[acyl-carrier protein] <=> trans-Hexadec-2-enoyl-[acp]. (3R)-3-Hydroxypalmitoyl-[acyl-carrier protein] <=> trans-Hexadec-2-enoyl-[acp] + H2O (R04544, EC 4.2.1.59). Catalysed by 3-hydroxyacyl-[acyl-carrier-protein] dehydratase: fabZ.
28) trans-Hexadec-2-enoyl-[acp] <=> Hexadecanoyl-[acp]. Hexadecanoyl-[acp] + NAD+ <=> trans-Hexadec-2-enoyl-[acp] + NADH + H+ (R04969, EC 1.3.1.9). Catalysed by enoyl-[acyl-carrier protein] reductase II: G4D55_14280.

Fatty acid biosynthesis, initiation (module M00082, complete in this genome)
1) Acetyl-CoA <=> Malonyl-CoA. ATP + Acetyl-CoA + HCO3- <=> ADP + Orthophosphate + Malonyl-CoA (R00742, EC 6.4.1.2). Catalysed by acetyl-CoA carboxylase, biotin carboxylase subunit: accC (G4D55_14300); acetyl-CoA carboxylase carboxyl transferase subunit alpha: G4D55_14290; acetyl-CoA carboxylase carboxyl transferase subunit beta: G4D55_14295; acetyl-CoA carboxylase biotin carboxyl carrier protein: accB (G4D55_14305).
2) Malonyl-CoA => Malonyl-[acyl-carrier protein]. Malonyl-CoA + Acyl-carrier protein <=> CoA + Malonyl-[acyl-carrier protein] (R01626, EC 2.3.1.39). Catalysed by [acyl-carrier-protein] S-malonyltransferase: fabD (G4D55_14270).
3) From the substrate of step 1: Acetyl-CoA => Acetyl-[acyl-carrier protein]. Reaction R01624. No gene is listed for this step.
4) Acetyl-[acyl-carrier protein] + Malonyl-[acyl-carrier protein] => Acetoacetyl-[acp]. Reaction R04355 (fabF), as in step 1 of module M00083.
Alternative to steps 3-4: Acetyl-CoA + Malonyl-[acyl-carrier protein] => Acetoacetyl-[acp]. Acetyl-CoA + Malonyl-[acyl-carrier protein] <=> Acetoacetyl-[acp] + CoA + CO2 (R10707, EC 2.3.1.180). Catalysed by 3-oxoacyl-[acyl-carrier-protein] synthase III: G4D55_14285.

Further reactions
Acyl-[acyl-carrier protein] + Malonyl-[acyl-carrier protein] => 3-Oxoacyl-[acyl-carrier protein]. Acyl-[acyl-carrier protein] + Malonyl-[acyl-carrier protein] <=> 3-Oxoacyl-[acyl-carrier protein] + CO2 + Acyl-carrier protein (R02768, EC 2.3.1.179). Catalysed by 3-oxoacyl-[acyl-carrier-protein] synthase II: fabF.
3-Oxoacyl-[acyl-carrier protein] <=> (3R)-3-Hydroxyacyl-[acyl-carrier protein]. (3R)-3-Hydroxyacyl-[acyl-carrier protein] + NADP+ <=> 3-Oxoacyl-[acyl-carrier protein] + NADPH + H+ (R02767, EC 1.1.1.100). Catalysed by 3-oxoacyl-[acyl-carrier protein] reductase: fabG.
(3R)-3-Hydroxyacyl-[acyl-carrier protein] <=> trans-2,3-Dehydroacyl-[acyl-carrier protein]. (3R)-3-Hydroxyacyl-[acyl-carrier protein] <=> trans-2,3-Dehydroacyl-[acyl-carrier protein] + H2O (R10208, EC 4.2.1.59). Catalysed by 3-hydroxyacyl-[acyl-carrier-protein] dehydratase: fabZ.
trans-2,3-Dehydroacyl-[acyl-carrier protein] <=> Acyl-[acyl-carrier protein]. Acyl-[acyl-carrier protein] + NAD+ <=> trans-2,3-Dehydroacyl-[acyl-carrier protein] + NADH + H+ (R01403, EC 1.3.1.9). Catalysed by enoyl-[acyl-carrier protein] reductase II: G4D55_14280.
Hexadecanoyl-[acp] + Malonyl-[acyl-carrier protein] => 3-Oxostearoyl-[acp]. Hexadecanoyl-[acp] + Malonyl-[acyl-carrier protein] <=> 3-Oxostearoyl-[acp] + Acyl-carrier protein + CO2 (R07762, EC 2.3.1.179). Catalysed by 3-oxoacyl-[acyl-carrier-protein] synthase II: fabF.
3-Oxostearoyl-[acp] <=> (3R)-3-Hydroxyoctadecanoyl-[acyl-carrier protein]. 3-Oxostearoyl-[acp] + NADPH + H+ <=> (3R)-3-Hydroxyoctadecanoyl-[acyl-carrier protein] + NADP+ (R07763, EC 1.1.1.100). Catalysed by 3-oxoacyl-[acyl-carrier protein] reductase: fabG.
(3R)-3-Hydroxyoctadecanoyl-[acyl-carrier protein] <=> (2E)-Octadecenoyl-[acp]. (3R)-3-Hydroxyoctadecanoyl-[acyl-carrier protein] <=> (2E)-Octadecenoyl-[acp] + H2O (R07764, EC 2.3.1.-, 4.2.1.-). Catalysed by 3-hydroxyacyl-[acyl-carrier-protein] dehydratase: fabZ.
(2E)-Octadecenoyl-[acp] <=> Octadecanoyl-[acyl-carrier protein]. (2E)-Octadecenoyl-[acp] + NADH + H+ <=> Octadecanoyl-[acyl-carrier protein] + NAD+ (R07765, EC 1.3.1.9). Catalysed by enoyl-[acyl-carrier protein] reductase II: G4D55_14280.

Compounds on the reference map, across all species
Acetyl-CoA; Malonyl-CoA; Palmitoyl-CoA; Acyl-[acyl-carrier protein]; Acyl-carrier protein; Hexadecanoic acid; Malonate; Long-chain fatty acid; 3-Oxoacyl-[acyl-carrier protein]; trans-2,3-Dehydroacyl-[acyl-carrier protein]; (9Z)-Octadecenoic acid; Oleoyl-[acyl-carrier protein]; Malonyl-[acyl-carrier protein]; (3R)-3-Hydroxyacyl-[acyl-carrier protein]; Octadecanoic acid; Decanoic acid; Dodecanoic acid; Long-chain acyl-CoA; Acetyl-[acyl-carrier protein]; Octadecanoyl-[acyl-carrier protein]; cis-Dec-3-enoyl-[acp]; But-2-enoyl-[acyl-carrier protein]; (3R)-3-Hydroxybutanoyl-[acyl-carrier protein]; (3R)-3-Hydroxydecanoyl-[acyl-carrier protein]; (3R)-3-Hydroxyoctanoyl-[acyl-carrier protein]; (3R)-3-Hydroxypalmitoyl-[acyl-carrier protein]; (3R)-3-Hydroxytetradecanoyl-[acyl-carrier protein]; Dodecanoyl-[acyl-carrier protein]; Acetoacetyl-[acp]; Butyryl-[acp]; 3-Oxohexanoyl-[acp]; (3R)-3-Hydroxyhexanoyl-[acyl-carrier protein]; trans-Hex-2-enoyl-[acp]; Hexanoyl-[acp]; 3-Oxooctanoyl-[acp]; trans-Oct-2-enoyl-[acp]; Octanoyl-[acp]; 3-Oxodecanoyl-[acp]; trans-Dec-2-enoyl-[acp]; Decanoyl-[acp]; 3-Oxododecanoyl-[acp]; (3R)-3-Hydroxydodecanoyl-[acyl-carrier protein]; trans-Dodec-2-enoyl-[acp]; 3-Oxotetradecanoyl-[acp]; trans-Tetradec-2-enoyl-[acp]; Tetradecanoyl-[acp]; 3-Oxohexadecanoyl-[acp]; trans-Hexadec-2-enoyl-[acp]; Hexadecanoyl-[acp]; Octanoic acid; Tetradecanoic acid; (9Z)-Hexadecenoic acid; 3-Oxostearoyl-[acp]; (3R)-3-Hydroxyoctadecanoyl-[acyl-carrier protein]; (2E)-Octadecenoyl-[acp]; Hexadecenoyl-[acyl-carrier protein]; Long-chain acyl-[acyl-carrier protein]; n-7 Unsaturated acyl-[acyl-carrier protein]

Modules complete in this genome
Fatty acid biosynthesis, initiation (M00082)
Fatty acid biosynthesis, elongation (M00083)

Related pathways
Citrate cycle (TCA cycle); Fatty acid degradation; Mycolic acid biosynthesis; beta-Alanine metabolism; Glycerolipid metabolism; Glycerophospholipid metabolism; Pyruvate metabolism; Lipoic acid metabolism
